Glutamate biosynthesis I

Organism: Zea mays ver5
Source: Plant Reactome R-ZMY-1119596; GO: L-glutamate biosynthetic process (GO:0097054)

Inferred computationally, by protein orthology, from the curated rice pathway; names of forms and residue numbers follow that pathway's proteins.

Parent pathway: Amino acid biosynthesis

Steps:

Step 1. glutamate synthase (NADPH)
Equation: L-Gln + 2OG + NADPH + H+ → 2 L-Glu + NADP+
Compartment: plastid stroma
Enzyme or catalyst: glutamate synthase (NADPH) [cytosol], glutamate synthase (NADPH) activity (EC 1.4.1.13)
Where:
  L-Gln = L-glutamine zwitterion
  2OG = 2-oxoglutarate(2-)
  L-Glu = L-glutamate(1-)
  glutamate synthase (NADPH) = any of Zm00001eb109300, Zm00001eb070280, Zm00001eb300130

Genes (3): Zm00001eb070280, Zm00001eb109300, Zm00001eb300130